14 > 5 > 3 > 8
Solanum tuberosum, MapMan bin assignment (Mercator4 v7, UniTato)

Identifier: 14.5.3.8
Parent bin: RNA biosynthesis > DNA-binding transcriptional regulation > helix-turn-helix DNA-binding domain
Child terms with annotated genes: 14 > 5 > 3 > 8 > 1 (4); 14 > 5 > 3 > 8 > 2 (2)

14 > 5 > 3 > 8 > 1 (4):
- Soltu.DM.01G003140
- Soltu.DM.11G022210
- Soltu.DM.06G029400
- Soltu.DM.04G036470

14 > 5 > 3 > 8 > 2 (2):
Soltu.DM.02G032430, Soltu.DM.03G027690
